# Protein translocation > chloroplast > inner envelope TIC translocation system > co-chaperone (Tic40)

Organism: Solanum lycopersicum
Source: MapMan bin assignment (PLAZA 5.0)

Genes assigned to this bin (1):
- LOC101251351 (protein TIC 40, chloroplastic)

Identifier: 23.1.3.3
Parent bin: Protein translocation > chloroplast > inner envelope TIC translocation system
